# DNA damage response > nucleotide excision repair (NER) > multi-functional TFIIh complex > core module

Organism: Oryza sativa Japonica Group
Source: MapMan bin assignment (MapMan store resource 541)

DNA damage response > nucleotide excision repair (NER) > multi-functional TFIIh complex > core module > subunit XPD (1):
- LOC4337788 (general transcription and DNA repair factor IIH helicase subunit XPD)

DNA damage response > nucleotide excision repair (NER) > multi-functional TFIIh complex > core module > subunit SSL1 (1):
- LOC4336358 (general transcription factor IIH subunit 2)

DNA damage response > nucleotide excision repair (NER) > multi-functional TFIIh complex > core module > subunit SSL2/XPB (1):
- LOC4325640 (general transcription and DNA repair factor IIH helicase/translocase subunit XPB1)

DNA damage response > nucleotide excision repair (NER) > multi-functional TFIIh complex > core module > subunit TFB1 (1):
- LOC4345313 (general transcription and DNA repair factor IIH subunit TFB1-1)

DNA damage response > nucleotide excision repair (NER) > multi-functional TFIIh complex > core module > subunit TFB2 (1):
LOC4337426

DNA damage response > nucleotide excision repair (NER) > multi-functional TFIIh complex > core module > subunit TFB4 (1):
LOC4328152

DNA damage response > nucleotide excision repair (NER) > multi-functional TFIIh complex > core module > subunit TFB5 (2):
- LOC4338052 (general transcription and DNA repair factor IIH subunit TFB5)
- LOC4343686 (general transcription and DNA repair factor IIH subunit TFB5)

Identifier: 14.6.3.2
Parent bin: DNA damage response > nucleotide excision repair (NER) > multi-functional TFIIh complex
Child terms with annotated genes: DNA damage response > nucleotide excision repair (NER) > multi-functional TFIIh complex > core module > subunit XPD (1); DNA damage response > nucleotide excision repair (NER) > multi-functional TFIIh complex > core module > subunit SSL1 (1); DNA damage response > nucleotide excision repair (NER) > multi-functional TFIIh complex > core module > subunit SSL2/XPB (1); DNA damage response > nucleotide excision repair (NER) > multi-functional TFIIh complex > core module > subunit TFB1 (1); DNA damage response > nucleotide excision repair (NER) > multi-functional TFIIh complex > core module > subunit TFB2 (1); DNA damage response > nucleotide excision repair (NER) > multi-functional TFIIh complex > core module > subunit TFB4 (1); DNA damage response > nucleotide excision repair (NER) > multi-functional TFIIh complex > core module > subunit TFB5 (2)
